MapMan bin: Lipid metabolism > glycerolipid biosynthesis > phosphatidate > plastidial phosphatidate biosynthesis > lysophosphatidate acyltransferase (ATS2)
Species: Helianthus annuus
Database: MapMan bin assignment (PLAZA 5.0)
Identifier: 5.2.1.1.3
Parent bin: Lipid metabolism > glycerolipid biosynthesis > phosphatidate > plastidial phosphatidate biosynthesis

Genes assigned to this bin (2):
- HanXRQChr14g0448981
- HanXRQChr15g0490751
